Pathway: Mismatch repair - Musicola paradisiaca
KEGG pathway dda03430
Organism: Musicola paradisiaca (Prokaryotes > Bacteria > Enterobacteria > Musicola)
The steps and any description are KEGG's general ones. This genome's genes are matched to them by orthology.
Class: Genetic Information Processing > Replication and repair

DNA mismatch repair (MMR) is a highly conserved biological pathway that plays a key role in maintaining genomic stability. MMR corrects DNA mismatches generated during DNA replication, thereby preventing mutations from becoming permanent in dividing cells. MMR also suppresses homologous recombination and was recently shown to play a role in DNA damage signaling. Defects in MMR are associated with genome-wide instability, predisposition to certain types of cancer including HNPCC, resistance to certain chemotherapeutic agents, and abnormalities in meiosis and sterility in mammalian systems. The Escherichia coli MMR pathway has been extensively studied and is well characterized. In E. coli, the mismatch-activated MutS-MutL-ATP complex licenses MutH to incise the nearest unmethylated GATC sequence. UvrD and an exonuclease generate a gap. This gap is filled by pol III and DNA ligase. The GATC sites are then methylated by Dam. Several human MMR proteins have been identified based on their homology to E. coli MMR proteins. These include human homologs of MutS and MutL. Although E. coli MutS and MutL proteins are homodimers, human MutS and MutL homologs are heterodimers. The role of hemimethylated dGATC sites as a signal for strand discrimination is not conserved from E. coli to human. Human MMR is presumed to be nick-directed in vivo, and is thought to discriminate daughter and template strands using a strand-specific nick.

Genes:
- Dd703_2957: DNA mismatch repair protein MutS [K03555]
- Dd703_0533: DNA mismatch repair protein MutL [K03572]
- Dd703_3019: DNA mismatch repair endonuclease mutH [K03573]
- Dd703_0236: DNA helicase II [K03657; EC 5.6.2.4]
- Dd703_2953: UvrD/REP helicase [K03657; EC 5.6.2.4]
- Dd703_2211: Exodeoxyribonuclease I [K01141; EC 3.1.11.1]
- Dd703_2730: exodeoxyribonuclease VII, large subunit [K03601; EC 3.1.11.6]
- Dd703_2892: exodeoxyribonuclease VII, small subunit [K03602; EC 3.1.11.6]
- Dd703_3298: single-stranded-DNA-specific exonuclease RecJ [K07462; EC 3.1.-.-]
- Dd703_0723: single-strand binding protein [K03111]
- Dd703_2965: DNA polymerase III, alpha subunit [K02337; EC 2.7.7.7]
- Dd703_0002: DNA polymerase III, beta subunit [K02338; EC 2.7.7.7]
- Dd703_1019: DNA polymerase III, subunits gamma and tau [K02343; EC 2.7.7.7]
- Dd703_1096: DNA polymerase III, delta subunit [K02340; EC 2.7.7.7]
- Dd703_1593: DNA polymerase III, delta prime subunit [K02341; EC 2.7.7.7]
- Dd703_2838: DNA polymerase III, epsilon subunit [K02342; EC 2.7.7.7]
- Dd703_2126: DNA polymerase II beta subunit [K02345; EC 2.7.7.7]
- Dd703_3558: DNA-directed DNA polymerase [K02339; EC 2.7.7.7]
- Dd703_3324: DNA polymerase III psi subunit [K02344; EC 2.7.7.7]
- Dd703_0835: DNA ligase, NAD-dependent [K01972; EC 6.5.1.2]
- Dd703_3947: DNA ligase (NAD(+)) [K01972; EC 6.5.1.2]
- Dd703_0341: DNA adenine methylase [K06223; EC 2.1.1.72]
- Dd703_3839: DNA adenine methylase [K06223; EC 2.1.1.72]
